Vitamin B2 metabolism in Bacteroides caecimuris I48
Subsystem of AGORA2 Bacteroides caecimuris I48, a genome-scale metabolic model of Bacteroides caecimuris I48, version 2.01. It holds 12 reactions and 10 genes.

reaction | equation | compartment | EC | gene rule | PMID
DB4PS: 3,4-Dihydroxy-2-butanone-4-phosphate synthase | D-ribulose 5-phosphate(2-) -> 3,4-dihydroxy-2-butanone 4-phosphate + Formate + H+ | cytosol | 4.1.99.12 | ADH74_RS08945 and ADH74_RS08945 | -
RBFSa: riboflavin synthase | 4-(1-D-Ribitylamino)-5-aminouracil + 3,4-dihydroxy-2-butanone 4-phosphate -> 6,7-Dimethyl-8-(1-D-ribityl)lumazine + 2 H2O + phosphate | cytosol | 2.5.1.9 | ADH74_RS05680 | -
RBFSb: riboflavin synthase | 2 6,7-Dimethyl-8-(1-D-ribityl)lumazine -> 4-(1-D-Ribitylamino)-5-aminouracil + Riboflavin | cytosol | 2.5.1.9 | ADH74_RS00945 | -
RBFK: Riboflavin Kinase | ATP + Riboflavin -> ADP + FMN + H+ | cytosol | 2.7.1.26 | ADH74_RS15375 and ADH74_RS15375 | -
FMNAT: FMN Adenylyltransferase | ATP + FMN + H+ -> FAD + Diphosphate | cytosol | 2.7.7.2 | ADH74_RS15375 and ADH74_RS15375 | -
FERO: Ferroxidase | 4 Fe2+ + 4 H+ + O2 -> 4 Fe3+ + 2 H2O | cytosol | 1.16.3.1 | ADH74_RS17790 | -
GTPCII: GTP cyclohydrolase II | GTP + 3 H2O -> 2,5-Diamino-6-hydroxy-4-(5-phosphoribosylamino)-pyrimidine + Formate + 2 H+ + Diphosphate | cytosol | 3.5.4.25 | ADH74_RS08945 | -
DHPPDA: diaminohydroxyphosphoribosylaminopyrimidine deaminase | 2,5-Diamino-6-hydroxy-4-(5-phosphoribosylamino)-pyrimidine + H2O + H+ -> 5-Amino-6-(5-phosphoribosylamino)uracil + Ammonium | cytosol | 3.5.4.26 | ADH74_RS12715 and ADH74_RS12715 | -
APRAUR: 5-amino-6-(5-phosphoribosylamino)uracil reductase | 5-Amino-6-(5-phosphoribosylamino)uracil + H+ + NADPH -> 5-Amino-6-(5-phosphoribitylamino)uracil + NADP+ | cytosol | 1.1.1.193 | ADH74_RS12715 | -
PMDPHT: pyrimidine phosphatase | 5-Amino-6-(5-phosphoribitylamino)uracil + H2O -> 4-(1-D-Ribitylamino)-5-aminouracil + phosphate | cytosol | 3.1.3.- | - | -
GTPDPK: GTP diphosphokinase | ATP + GTP -> AMP + Guanosine 3-diphosphate 5-triphosphate + H+ | cytosol | 2.7.6.5 | ADH74_RS16315 or ADH74_RS06485 | -
NTD5_a: 5-Nucleotidase (dTMP) | H2O + NMN -> phosphate + N-Ribosylnicotinamide | cytosol | 3.1.3.35, 3.1.3.5, 3.1.3.89 | ADH74_RS15175 or ADH74_RS15170 | -

Genes: ADH74_RS12715, ADH74_RS08945, ADH74_RS17790, ADH74_RS15375, ADH74_RS16315, ADH74_RS06485, ADH74_RS15175, ADH74_RS15170, ADH74_RS05680, ADH74_RS00945